Organism: Gaeumannomyces tritici R3-111a-1. Proteins placed by automatic annotation (unreviewed entries).

Sub-pathway: alpha-D-mannose 1-phosphate from D-fructose 6-phosphate
Step 1 of 2: mannose-6-phosphate isomerase (EC 5.3.1.8). Genes: 20353663 (J3PI77)
  D-mannose 6-phosphate = D-fructose 6-phosphate [RHEA:12356]
Step 2 of 2: phosphomannomutase (EC 5.4.2.8). Genes: 20341985 (J3NJU6)
  alpha-D-mannose 1-phosphate = D-mannose 6-phosphate [RHEA:11140]

Sub-pathway: GDP-alpha-D-mannose from alpha-D-mannose 1-phosphate (GTP route)
Step 1 of 1: mannose-1-phosphate guanylyltransferase (EC 2.7.7.13). Genes: 20340508 (J3NFK4)
  alpha-D-mannose 1-phosphate + GTP + H(+) = GDP-alpha-D-mannose + diphosphate [RHEA:15229]

Pathway: GDP-alpha-D-mannose biosynthesis (nucleotide-sugar biosynthesis) in Gaeumannomyces tritici R3-111a-1.
